Pathway: Carbapenem biosynthesis - Thermocaproicibacter melissae
KEGG pathway tmel00332
Organism: Thermocaproicibacter melissae (Prokaryotes > Bacteria > Clostridia > Thermocaproicibacter)
Projected from a reference pathway through KEGG orthologs, so not all of it need apply to this organism.
Class: Metabolism > Biosynthesis of other secondary metabolites

[Reactions]
L-Glutamate => L-Glutamyl 5-phosphate. ATP + L-Glutamate <=> ADP + L-Glutamyl 5-phosphate (R00239, EC 2.7.2.11). Catalysed by glutamate 5-kinase: proB (NOG13_01450).
L-Glutamyl 5-phosphate => L-Glutamate 5-semialdehyde. L-Glutamate 5-semialdehyde + Orthophosphate + NADP+ <=> L-Glutamyl 5-phosphate + NADPH + H+ (R03313, EC 1.2.1.41). Catalysed by glutamate-5-semialdehyde dehydrogenase: NOG13_01455.
